Fructose and mannose metabolism - Paracoccus suum
KEGG pathway pars00051
Organism: Paracoccus suum (Prokaryotes > Bacteria > Alphaproteobacteria > Paracoccus)
Projected from a reference pathway through KEGG orthologs, so not all of it need apply to this organism.
Only part of this genome's gene assignments is listed here.
Class: Metabolism > Carbohydrate metabolism

GDP-Man biosynthesis, Fru-6P => GDP-Man (module M01000, complete in this genome):
1) D-Fructose 6-phosphate <=> D-Mannose 6-phosphate. D-Mannose 6-phosphate <=> D-Fructose 6-phosphate (R00772, EC 5.3.1.8). Catalysed by mannose-1-phosphate guanylyltransferase / mannose-6-phosphate isomerase: DRW48_07725.
2) D-Mannose 6-phosphate <=> D-Mannose 1-phosphate (R01818, EC 5.4.2.8). Catalysed by phosphomannomutase: DRW48_04610.
3) D-Mannose 1-phosphate => GDP-mannose. GTP + D-Mannose 1-phosphate <=> Diphosphate + GDP-mannose (R00885, EC 2.7.7.13). Catalysed by mannose-1-phosphate guanylyltransferase / mannose-6-phosphate isomerase: DRW48_07725.

Further reactions:
D-Fructose => D-Fructose 6-phosphate. ATP + D-Fructose <=> ADP + D-Fructose 6-phosphate (R00760, EC 2.7.1.4). Catalysed by fructokinase: DRW48_04885.
D-Fructose 6-phosphate => D-Fructose 1,6-bisphosphate. ATP + D-Fructose 6-phosphate <=> ADP + D-Fructose 1,6-bisphosphate (R00756, EC 2.7.1.11). Catalysed by 6-phosphofructokinase 2: DRW48_15775.
D-Fructose 1,6-bisphosphate => D-Fructose 6-phosphate. D-Fructose 1,6-bisphosphate + H2O <=> D-Fructose 6-phosphate + Orthophosphate (R00762, EC 3.1.3.11). Catalysed by fructose-1,6-bisphosphatase I: DRW48_12585; fructose-1,6-bisphosphatase II / sedoheptulose-1,7-bisphosphatase: glpX (DRW48_10230).
D-Fructose 1,6-bisphosphate <=> D-Glyceraldehyde 3-phosphate. D-Fructose 1,6-bisphosphate <=> Glycerone phosphate + D-Glyceraldehyde 3-phosphate (R01068, EC 4.1.2.13). Catalysed by fructose-bisphosphate aldolase, class II: DRW48_12600; fructose-bisphosphate aldolase, class I: DRW48_10145.
D-Glyceraldehyde 3-phosphate <=> Glycerone phosphate (R01015, EC 5.3.1.1). Catalysed by triosephosphate isomerase (TIM): DRW48_08925.
D-Fructose 1-phosphate <=> Glycerone phosphate + D-Glyceraldehyde (R02568, EC 4.1.2.13). Catalysed by fructose-bisphosphate aldolase, class II: DRW48_12600; fructose-bisphosphate aldolase, class I: DRW48_10145.
D-Mannose => D-Mannose 6-phosphate. Protein N(pi)-phospho-L-histidine + D-Mannose <=> Protein histidine + D-Mannose 6-phosphate (R02630, EC 2.7.1.191). Catalysed by mannose PTS system EIIA component: DRW48_06145.
alpha-D-Glucose <=> D-Fructose (R00878, EC 5.3.1.5). Catalysed by xylose isomerase: DRW48_13315.
alpha-L-Fucopyranose <=> beta-L-Fucopyranose (R10764, EC 5.1.3.29). Catalysed by L-fucose mutarotase: DRW48_08700.

Modules complete in this genome:
GDP-Man biosynthesis, Fru-6P => GDP-Man (M01000)
